DNA replication in Camellia sinensis var. sinensis

Class: Genetic information processing. Proteins placed by automatic annotation (unreviewed entries).

Member: ribonucleoside-diphosphate reductase (EC 1.17.4.1). Genes: TEA_017499 (A0A4S4DDU8), TEA_021425 (A0A4S4EW30)
  a 2'-deoxyribonucleoside 5'-diphosphate + [thioredoxin]-disulfide + H2O = a ribonucleoside 5'-diphosphate + [thioredoxin]-dithiol [RHEA:23252]
